L-lysine biosynthesis via DAP pathway in Gracilibacillus halotolerans

Class: Amino-acid biosynthesis. Proteins placed by automatic annotation (unreviewed entries).

Sub-pathway: (S)-tetrahydrodipicolinate from L-aspartate
Step 1 of 4: aspartate kinase (EC 2.7.2.4). Genes: GGQ92_000507 (A0A841RCR1), GGQ92_000259 (A0A841RHH5)
  L-aspartate + ATP = 4-phospho-L-aspartate + ADP [RHEA:23776]
Step 2 of 4: aspartate-semialdehyde dehydrogenase (EC 1.2.1.11). Genes: asd (GGQ92_000258, A0A841RFW4)
  L-aspartate 4-semialdehyde + phosphate + NADP(+) = 4-phospho-L-aspartate + NADPH + H(+) [RHEA:24284]
Step 3 of 4: 4-hydroxy-tetrahydrodipicolinate synthase (EC 4.3.3.7). Genes: dapA (GGQ92_000349, A0A841RHR9), dapA (GGQ92_000260, A0A841RIK7)
  L-aspartate 4-semialdehyde + pyruvate = (2S,4S)-4-hydroxy-2,3,4,5-tetrahydrodipicolinate + H2O + H(+) [RHEA:34171]
Step 4 of 4: 4-hydroxy-tetrahydrodipicolinate reductase (EC 1.17.1.8). Genes: dapB (GGQ92_000401, A0A841RKZ0)
  (S)-2,3,4,5-tetrahydrodipicolinate + NAD(+) + H2O = (2S,4S)-4-hydroxy-2,3,4,5-tetrahydrodipicolinate + NADH + H(+) [RHEA:35323]
  (S)-2,3,4,5-tetrahydrodipicolinate + NADP(+) + H2O = (2S,4S)-4-hydroxy-2,3,4,5-tetrahydrodipicolinate + NADPH + H(+) [RHEA:35331]

Sub-pathway: DL-2,6-diaminopimelate from (S)-tetrahydrodipicolinate
Step 1 of 1: diaminopimelate dehydrogenase (EC 1.4.1.16). Genes: GGQ92_000898 (A0A841RJS1)
  meso-2,6-diaminopimelate + NADP(+) + H2O = (S)-2-amino-6-oxoheptanedioate + NH4(+) + NADPH + H(+) [RHEA:13561]

Sub-pathway: L-lysine from DL-2,6-diaminopimelate
Step 1 of 1: diaminopimelate decarboxylase (EC 4.1.1.20). Genes: lysA (GGQ92_000464, A0A841RIK4)
  meso-2,6-diaminopimelate + H(+) = L-lysine + CO2 [RHEA:15101]
